Organism: Halothermothrix orenii H 168. Proteins placed by automatic annotation (unreviewed entries).

Sub-pathway: L-cysteine from L-serine
Step 1 of 2: serine O-acetyltransferase (EC 2.3.1.30). Genes: Hore_23070 (B8D1A0)
  L-serine + acetyl-CoA = O-acetyl-L-serine + CoA [RHEA:24560]
Step 2 of 2: cysteine synthase (EC 2.5.1.47). Genes: Hore_23060 (B8D199)
  O-acetyl-L-serine + hydrogen sulfide = L-cysteine + acetate [RHEA:14829]

Pathway: L-cysteine biosynthesis (amino-acid biosynthesis) in Halothermothrix orenii H 168.
